Starch and sucrose metabolism - Roseomonas mucosa
KEGG pathway rmuc00500
Organism: Roseomonas mucosa (Prokaryotes > Bacteria > Alphaproteobacteria > Roseomonas)
Projected from a reference pathway through KEGG orthologs, so not all of it need apply to this organism.
Only part of this genome's gene assignments is listed here.
Class: Metabolism > Carbohydrate metabolism

Trehalose biosynthesis, D-glucose-1P => trehalose (module M00565, complete in this genome)
(1) D-Glucose 1-phosphate => ADP-glucose. ATP + D-Glucose 1-phosphate <=> Diphosphate + ADP-glucose (R00948, EC 2.7.7.27). Catalysed by glucose-1-phosphate adenylyltransferase: glgC (FOB66_05190).
(2) ADP-glucose => Amylose. ADP-glucose + Amylose <=> ADP + Amylose (R02421, EC 2.4.1.21). Catalysed by starch synthase: FOB66_05195.
(3) Amylose <=> Starch (R02110, EC 2.4.1.18). Catalysed by 1,4-alpha-glucan branching enzyme: glgB (FOB66_05325).
(4) Starch => Maltodextrin. Starch + n H2O <=> (n+1) Maltodextrin (R11261, EC 3.2.1.68). Catalysed by isoamylase: glgX (FOB66_05320), glgX (FOB66_18375).
(5) Maltodextrin <=> 1-alpha-D-[(1->4)-alpha-D-Glucosyl](n-1)-alpha-D-glucopyranoside (R01824, EC 5.4.99.15). Catalysed by (1->4)-alpha-D-glucan 1-alpha-D-glucosylmutase: treY (FOB66_05205).
(6) 1-alpha-D-[(1->4)-alpha-D-Glucosyl](n-1)-alpha-D-glucopyranoside => alpha,alpha-Trehalose. 1-alpha-D-[(1->4)-alpha-D-Glucosyl](n-1)-alpha-D-glucopyranoside + H2O <=> alpha,alpha-Trehalose + Maltodextrin (R11256, EC 3.2.1.141). Catalysed by maltooligosyltrehalose trehalohydrolase: treZ (FOB66_05315).

Further reactions
  D-Glucose 1-phosphate => UDP-glucose. UTP + D-Glucose 1-phosphate <=> Diphosphate + UDP-glucose (R00289, EC 2.7.7.9). Catalysed by UTP--glucose-1-phosphate uridylyltransferase: galU (FOB66_07360).
  Starch => D-Glucose 1-phosphate. Starch + Orthophosphate <=> Amylose + D-Glucose 1-phosphate (R02111, EC 2.4.1.1). Catalysed by glycogen phosphorylase: FOB66_05200; 4-alpha-glucanotransferase: malQ (FOB66_05310).
  D-Glucose 1-phosphate => CDP-glucose. CTP + D-Glucose 1-phosphate <=> Diphosphate + CDP-glucose (R00956, EC 2.7.7.33). Catalysed by glucose-1-phosphate cytidylyltransferase: rfbF (FOB66_22380).
  D-Glucose => D-Glucose 6-phosphate. ATP + D-Glucose <=> ADP + D-Glucose 6-phosphate (R00299, EC 2.7.1.2). Catalysed by glucokinase: glk (FOB66_17010).
  D-Glucose 6-phosphate <=> D-Fructose 6-phosphate (R00771, EC 5.3.1.9). Catalysed by glucose-6-phosphate isomerase: FOB66_04445.
  UDP-glucose + D-Glucose 6-phosphate => alpha,alpha'-Trehalose 6-phosphate. UDP-glucose + alpha-D-Glucose 6-phosphate <=> UDP + alpha,alpha'-Trehalose 6-phosphate (R02737, EC 2.4.1.15). Catalysed by trehalose 6-phosphate synthase: FOB66_13010.
  alpha,alpha'-Trehalose 6-phosphate => alpha,alpha-Trehalose. alpha,alpha'-Trehalose 6-phosphate + H2O <=> alpha,alpha-Trehalose + Orthophosphate (R02778, EC 3.1.3.12). Catalysed by trehalose 6-phosphate phosphatase: otsB (FOB66_13015).
  alpha-Maltose 1-phosphate => Amylose. alpha-Maltose 1-phosphate + Amylose(n) <=> Orthophosphate + Amylose(n+2) (R09994, EC 2.4.99.16). Catalysed by starch synthase (maltosyl-transferring): FOB66_05335.
  Cellulose => Cellodextrin. Cellulose + H2O <=> Cellulose + Cellodextrin (R11307, EC 3.2.1.4). Catalysed by endoglucanase: FOB66_03555.
  Cellodextrin <=> Cellobiose (R11308, EC 3.2.1.4). Catalysed by endoglucanase: FOB66_03555.
  Starch <=> Dextrin + Maltose (R02112, EC 3.2.1.1). Catalysed by maltose alpha-D-glucosyltransferase / alpha-amylase: FOB66_05140, treS (FOB66_05330).
  Maltose => D-Glucose. Maltose + H2O <=> 2 D-Glucose (R00028, EC 3.2.1.20). Catalysed by alpha-glucosidase: FOB66_02880, FOB66_13900.
  Maltose <=> alpha,alpha-Trehalose (R01557, EC 5.4.99.16). Catalysed by maltose alpha-D-glucosyltransferase / alpha-amylase: FOB66_05140, treS.
  Maltose => D-Glucose + Amylose. Amylose + n D-Glucose <=> n Maltose (R05196, EC 2.4.1.25). Catalysed by 4-alpha-glucanotransferase: malQ.
  Maltodextrin => Maltose. Maltodextrin + H2O <=> Maltose (R11262, EC 3.2.1.1). Catalysed by maltose alpha-D-glucosyltransferase / alpha-amylase: FOB66_05140, treS.
  Sucrose => D-Glucose + D-Fructose. Sucrose + H2O <=> D-Fructose + D-Glucose (R00801, EC 3.2.1.20). Catalysed by alpha-glucosidase: FOB66_02880, FOB66_13900.
  D-Fructose => D-Fructose 6-phosphate. ATP + D-Fructose <=> ADP + D-Fructose 6-phosphate (R00760, EC 2.7.1.4). Catalysed by fructokinase: FOB66_09305.
  UDP-glucose => Cellulose. UDP-glucose + Cellulose <=> UDP + Cellulose (R02889, EC 2.4.1.12). Catalysed by cellulose synthase (UDP-forming): bcsA (FOB66_09475).

Modules complete in this genome
  Trehalose biosynthesis, D-glucose-1P => trehalose (M00565)
  Glycogen biosynthesis, glucose-1P => glycogen/starch (M00854)
